MapMan bin: Chromatin organisation > DNA methylation > RNA-directed DNA methylation (RdDM) pathway > ribonuclease (RTL2)
Species: Brassica oleracea
Database: MapMan bin assignment (PLAZA 5.0)
Identifier: 12.5.1.12
Parent bin: Chromatin organisation > DNA methylation > RNA-directed DNA methylation (RdDM) pathway

Genes assigned to this bin (1):
- BolC5t33112H
